AGORA2 Pseudoalteromonas arctica MelAa3: Glycolysis/gluconeogenesis
Organism: Pseudoalteromonas arctica MelAa3
25 reactions and 29 genes.
Reactions are grouped by the subsystem they have in other AGORA2 strains.

1. alcohol dehydrogenase (ethanol), EC 1.1.1.1, 1.1.1.71
   Ethanol + NAD+ <-> Acetaldehyde + H+ + NADH  (cytoplasm)
   Genes: CXF75_RS17305 or CXF75_RS14890 or CXF75_RS09005

2. Aldehyde Dehydrogenase (Acetaldehyde, NAD), EC 1.2.1.3, 1.2.1.5
   Acetaldehyde + H2O + NAD+ -> Acetate + 2 H+ + NADH  (cytoplasm)
   Genes: CXF75_RS06480 or CXF75_RS10590 or CXF75_RS18240

3. Acetyl Coenzyme A Synthetase, EC 6.2.1.1
   Acetate + ATP + CoA -> Acetyl-CoA + AMP + Diphosphate  (cytoplasm)
   Genes: CXF75_RS09445

4. pyruvate dehydrogenase (dihydrolipoamide) reversible, EC 2.3.1.12
   S-Acetyldihydrolipoamide + CoA <-> Acetyl-CoA + dihydrolipoamide  (cytoplasm)
   Genes: CXF75_RS19540

5. pyruvate dehydrogenase (dihydrolipoamide dehydrogenase), EC 1.8.1.4
   dihydrolipoamide + NAD+ -> H+ + lipoamide + NADH  (cytoplasm)
   Genes: CXF75_RS12755 or CXF75_RS19535

6. aldehyde dehydrogenase D glyceraldehyde NAD
   D-Glyceraldehyde + H2O + NAD+ -> D-glycerate + 2 H+ + NADH  (cytoplasm)
   Genes: CXF75_RS06480 or CXF75_RS10590 or CXF75_RS18240

7. Enolase, EC 4.2.1.11
   D-Glycerate 2-phosphate <-> H2O + Phosphoenolpyruvate  (cytoplasm)
   Genes: CXF75_RS12880

8. Pyruvate Kinase, EC 2.7.1.40
   ADP + H+ + Phosphoenolpyruvate -> ATP + Pyruvate  (cytoplasm)
   Genes: CXF75_RS00345

9. phosphoenolpyruvate synthase, EC 2.7.9.2
   ATP + H2O + Pyruvate -> AMP + 2 H+ + Phosphoenolpyruvate + phosphate  (cytoplasm)
   Genes: CXF75_RS17095

10. aldose 1-epimerase (glucose), reversible, EC 5.1.3.3
   beta D-glucose <-> D-glucose  (cytoplasm)
   Genes: CXF75_RS11670 or CXF75_RS11130

11. Hexokinase (D-Glucose:ATP), EC 2.7.1.1, 2.7.1.2
   ATP + D-glucose -> ADP + D-Glucose 6-phosphate + H+  (cytoplasm)
   Genes: CXF75_RS00100

12. alpha-D-Glucose 6-phosphate ketol-isomerase, EC 5.3.1.9
   D-Glucose 6-phosphate <-> beta-D-glucose 6-phosphate  (cytoplasm)
   Genes: CXF75_RS15625

13. beta-D-Glucose 6-phosphate ketol-isomerase, EC 5.3.1.9
   beta-D-glucose 6-phosphate <-> D-Fructose 6-phosphate  (cytoplasm)
   Genes: CXF75_RS15625

14. Phosphofructokinase, EC 2.7.1.11
   ATP + D-Fructose 6-phosphate -> ADP + D-Fructose 1,6-bisphosphate + H+  (cytoplasm)

15. Fructose-Bisphosphate Aldolase, EC 4.1.2.13
   D-Fructose 1,6-bisphosphate <-> Dihydroxyacetone phosphate + Glyceraldehyde 3-phosphate  (cytoplasm)
   Genes: CXF75_RS07475 or CXF75_RS14950

16. Triose-Phosphate Isomerase, EC 5.3.1.1
   Dihydroxyacetone phosphate <-> Glyceraldehyde 3-phosphate  (cytoplasm)
   Genes: CXF75_RS02975

17. Glyceraldehyde-3-Phosphate Dehydrogenase, EC 1.2.1.12, 1.2.1.59
   Glyceraldehyde 3-phosphate + NAD+ + phosphate <-> 3-Phospho-D-glyceroyl phosphate + H+ + NADH  (cytoplasm)
   Genes: CXF75_RS09935 or CXF75_RS00120

18. D-Glyceraldehyde-3-phosphate:NADP+ oxidoreductase(phosphorylating), EC 1.2.1.13, 1.2.1.59
   Glyceraldehyde 3-phosphate + NADP+ + phosphate <-> 3-Phospho-D-glyceroyl phosphate + H+ + NADPH  (cytoplasm)
   Genes: CXF75_RS05240

19. Phosphoglycerate Kinase, EC 2.7.2.3
   3-Phospho-D-glycerate + ATP <-> 3-Phospho-D-glyceroyl phosphate + ADP  (cytoplasm)
   Genes: CXF75_RS14955

20. Fructose-Bisphosphatase, EC 3.1.3.11
   D-Fructose 1,6-bisphosphate + H2O -> D-Fructose 6-phosphate + phosphate  (cytoplasm)
   Genes: CXF75_RS19275 or CXF75_RS07480

21. Glucose-6-Phosphate Isomerase, EC 5.3.1.9
   D-Glucose 6-phosphate <-> D-Fructose 6-phosphate  (cytoplasm)
   Genes: CXF75_RS15625

22. Phosphoglucomutase, EC 5.4.2.2, 5.4.2.5, 5.4.2.8
   D-Glucose 1-phosphate <-> D-Glucose 6-phosphate  (cytoplasm)
   Genes: CXF75_RS01360

23. glucose-1-phosphate adenylyltransferase, EC 2.7.7.27
   ATP + D-Glucose 1-phosphate + H+ -> ADP alpha-D-glucoside(2-) + Diphosphate  (cytoplasm)
   Genes: CXF75_RS17725 and unknown gene

24. ATPD-glucose 6-phosphotransferase, EC 2.7.1.1
   ATP + beta D-glucose -> ADP + beta-D-glucose 6-phosphate + H+  (cytoplasm)
   Genes: CXF75_RS00100

25. Phosphoglycerate Mutase, EC 5.4.2.1, 5.4.2.11, 5.4.2.12
   D-Glycerate 2-phosphate <-> 3-Phospho-D-glycerate  (cytoplasm)
   Genes: CXF75_RS19655